Organism: Actinomadura hallensis. Proteins placed by automatic annotation (unreviewed entries).

Member: phenylacetate--CoA ligase (EC 6.2.1.30). Genes: FHX41_1684 (A0A543IBW8)
  2-phenylacetate + ATP + CoA = phenylacetyl-CoA + AMP + diphosphate [RHEA:20956]

Pathway: phenylacetate degradation (aromatic compound metabolism) in Actinomadura hallensis.
